Cellular senescence - Pelodiscus sinensis (Chinese soft-shelled turtle)
KEGG pathway pss04218
Organism: Pelodiscus sinensis (Chinese soft-shelled turtle) (Eukaryotes > Animals > Reptiles > Testudines)
Genes are placed on KEGG's reference pathway by orthology. The organism may not use every step.
Class: Cellular Processes > Cell growth and death

Cellular senescence is a state of irreversible cellular arrest and can be triggered by a number of factors, such as telomere shortening, oncogene activation, irradiation, DNA damage and oxidative stress. It is characterized by enlarged flattened morphology, senescence-associated beta-galactosidase (SA-b-gal) activity, secretion of inflammatory cytokines, growth factors and matrix metalloproteinases, as part of the senescence-associated secretory phenotype (SASP). Cellular senescence is functionally associated with many biological processes including aging, tumor suppression, placental biology, embryonic development, and wound healing.

## Interactions and regulation (reference wiring, genes placed by orthology)
- TGFB2/TGFB3 activates TGFBR2/102457599 [TGFBR2].
- TGFBR2/102457599 [TGFBR2] activates SMAD2/SMAD3.
- SMAD2/SMAD3 induces expression of 102449535 [CDKN2B]/102450272 [CDKN2B].
- 102449535 [CDKN2B]/102450272 [CDKN2B] inhibits the complex of CDK6 + CCND1/CCND2/CCND3.
- The complex of CDK6 + CCND1/CCND2/CCND3 inhibits RB1/RBL1/RBL2 by phosphorylation.
- RB1/RBL1/RBL2 inhibits E2F1 group (E2F1, E2F2, E2F3, E2F5, E2F4).
- E2F1 group induces expression of MYBL2 and FOXM1.
- MYBL2 binds LIN9 group (LIN9, LIN37, LIN52, LIN54, RBBP4).
- FOXM1 binds LIN9 group.
- CDK6 binds CCND1/CCND2/CCND3.
- PIK3CD group (PIK3CD, PIK3CA, PIK3CB, PIK3R3, PIK3R1, 102462482 [PIK3CA_B_D]) indirectly inhibits FOXO1/FOXO3.
- FOXO1/FOXO3 binds SMAD2/SMAD3.
- 102446305 [MHC1]/102452322 [MHC1]/102446295 [MHC1] indirectly induces expression of CDKN1A/102453637 [CDKN1A].
- CDKN1A/102453637 [CDKN1A] inhibits the complex of CDK2 + CCNE1/CCNE2.
- The complex of CDK2 + CCNE1/CCNE2 inhibits RB1/RBL1/RBL2 by phosphorylation.
- SIRT1 inhibits FOXO3.
- FOXO3 induces expression of CDKN1A/102453637 [CDKN1A].
- CDKN1A/102453637 [CDKN1A] inhibits the complex of CDK2 + CCNA1/CCNA2, the complex of CDK2 + CCNE1/CCNE2 and the complex of CDK6 + CCND1/CCND2/CCND3.
- The complex of CDK6 + CCND1/CCND2/CCND3 inhibits RB1/RBL1/RBL2 by phosphorylation.
- The complex of CDK2 + CCNE1/CCNE2 inhibits RB1/RBL1/RBL2 by phosphorylation.
- The complex of CDK2 + CCNA1/CCNA2 activates MYBL2 by phosphorylation.
- PTEN inhibits Phosphatidylinositol-3,4,5-trisphosphate.
- Phosphatidylinositol-3,4,5-trisphosphate activates AKT1/AKT3.
- AKT1/AKT3 inhibits FOXO3 and TSC1/TSC2 by phosphorylation.
- TSC1/TSC2 inhibits RHEB.
- RHEB activates MTOR.
- MTOR indirectly activates TP53.
- TP53 induces expression of CDKN1A/102453637 [CDKN1A].
- The complex of SMAD2/SMAD3 + FOXO1/FOXO3 induces expression of CDKN1A/102453637 [CDKN1A].
- CDK2 binds CCNE1/CCNE2.
- KRAS group (KRAS, NRAS, RRAS2, MRAS, HRAS, 102447251 [KRAS]) activates PIK3CD group, RASSF5 and RAF1.
- KRAS group activates Hydroxyl radical/Hydrogen peroxide.
- PIK3CD group activates Phosphatidylinositol-3,4,5-trisphosphate.
- RASSF5 activates HIPK1 group (HIPK1, HIPK3, HIPK2, HIPK4) and PPP1CB group (PPP1CB, PPP1CA, PPP1CC, 102449920 [PPP1C]).
- HIPK1 group activates TP53 by phosphorylation.
- PPP1CB group activates RB1/RBL1/RBL2 by dephosphorylation.
- RAF1 activates MAP2K1/MAP2K2 by phosphorylation.
- MAP2K1/MAP2K2 activates MAPK1 by phosphorylation.
- MAPK1 activates ETS1 and MAPK13 group (MAPK13, MAPK11, MAPK12, MAPK14) by phosphorylation.
- MAPK13 group activates TP53 by phosphorylation.
- TP53 activates GADD45A/GADD45G/GADD45B.
- GADD45A/GADD45G/GADD45B inhibits the complex of CDK1 + CCNB1/CCNB2.
- Hydroxyl radical/Hydrogen peroxide activates MAP2K3/MAP2K6.
- MAP2K3/MAP2K6 activates MAPK13 group by phosphorylation.
- The complex of RASSF5 + FBXW11/BTRC inhibits MDM2.
- MDM2 inhibits TP53.
- The complex of MRE11 + RAD50 + NBN binds RAD50.
- The complex of MRE11 + RAD50 + NBN activates ATM by phosphorylation.
- ATM inhibits SQSTM1.
- ATM activates CHEK2 by phosphorylation.
- CHEK2 activates TP53 by phosphorylation.
- SQSTM1 inhibits GATA4.
- GATA4 induces expression of TRAF3IP2.
- TRAF3IP2 indirectly activates NFKB1/RELA.
- The complex of RAD9A/RAD9B + RAD1 + HUS1 binds RAD1.
- The complex of RAD9A/RAD9B + RAD1 + HUS1 activates ATR by phosphorylation.
- ATR activates CHEK1 by phosphorylation.
- ATR inhibits SQSTM1.
- CHEK1 activates TP53 by phosphorylation.
- CHEK1 inhibits CDC25A by phosphorylation.
- CDC25A activates the complex of CDK1 + CCNB1/CCNB2, the complex of CDK2 + CCNE1/CCNE2 and the complex of CDK6 + CCND1/CCND2/CCND3.
- The complex of CDK2 + CCNE1/CCNE2 inhibits RB1/RBL1/RBL2 by phosphorylation.
- The complex of CDK6 + CCND1/CCND2/CCND3 inhibits RB1/RBL1/RBL2 by phosphorylation.
- SIRT1 inhibits TP53.
- CDK2 binds CCNA1/CCNA2.
- CDK1 binds CCNB1/CCNB2.
- Sirolimus inhibits MTOR.
- MTOR inhibits EIF4EBP1 by phosphorylation.
- MAPKAPK2 inhibits ZFP36L1/ZFP36 by phosphorylation.
- Calcium cation activates CALML3 group (CALML3, CALML6, CALM1, CALM3, CALM2, CALML4, 102452499 [CALM], 102458420 [CALM]) and CAPN1/CAPN11/CAPN2.
- CALML3 group activates PPP3CC group (PPP3CC, PPP3CB, PPP3CA, PPP3R1).
- PPP3CC group activates NFATC1/NFATC2/NFATC3 by dephosphorylation.
- SLC25A5 group (SLC25A5, SLC25A4, SLC25A31, SLC25A6) binds the complex of SLC25A5 group + VDAC1/VDAC2/VDAC3 + PPID.

## Genes
- TGFB2 (102452874): transforming growth factor beta-2 proprotein [K13376]
- TGFB3 (102456369): transforming growth factor beta-3 proprotein [K13377]
- TGFBR2 (102444710): TGF-beta receptor type-2 isoform X1 [K04388; EC 2.7.11.30]
- 102457599: TGF-beta receptor type-2-like isoform X1 [K04388; EC 2.7.11.30]
- SMAD2 (102457921): mothers against decapentaplegic homolog 2 isoform X2 [K04500]
- SMAD3 (102449871): mothers against decapentaplegic homolog 3 [K23605]
- 102449535: cyclin-dependent kinase 4 inhibitor B-like [K04685]
- 102450272: cyclin-dependent kinase 4 inhibitor B-like [K04685]
- CDK6 (102454031): cyclin-dependent kinase 6 isoform X1 [K02091; EC 2.7.11.22]
- CCND1 (102457993): G1/S-specific cyclin-D1 [K04503]
- CCND2 (102462674): G1/S-specific cyclin-D2 [K10151]
- CCND3 (102445982): G1/S-specific cyclin-D3 isoform X1 [K10152]
- RB1 (102445665): retinoblastoma-associated protein isoform X1 [K06618]
- RBL1 (102459602): retinoblastoma-like protein 1 [K04681]
- RBL2 (102445416): retinoblastoma-like protein 2 [K16332]
- E2F1 (102448890): transcription factor E2F1 [K17454]
- E2F2 (102453459): transcription factor E2F2 [K09389]
- E2F3 (102446755): transcription factor E2F3 isoform X1 [K06620]
- E2F5 (102450367): transcription factor E2F5 isoform X1 [K04682]
- E2F4 (102456799): transcription factor E2F4 [K04682]
- PIK3CD (102459577): phosphatidylinositol 4,5-bisphosphate 3-kinase catalytic subunit delta isoform [K00922; EC 2.7.1.153]
- 102462482: phosphatidylinositol 4,5-bisphosphate 3-kinase catalytic subunit alpha isoform-like [K00922; EC 2.7.1.153]
- PIK3CA (102448624): LOW QUALITY PROTEIN: phosphatidylinositol 4,5-bisphosphate 3-kinase catalytic subunit alpha isoform [K00922; EC 2.7.1.153]
- PIK3CB (102461096): phosphatidylinositol 4,5-bisphosphate 3-kinase catalytic subunit beta isoform isoform X1 [K00922; EC 2.7.1.153]
- PIK3R3 (102457516): phosphatidylinositol 3-kinase regulatory subunit gamma [K02649]
- PIK3R1 (102449585): phosphatidylinositol 3-kinase regulatory subunit alpha isoform X1 [K02649]
- FOXO1 (102449767): LOW QUALITY PROTEIN: forkhead box protein O1 [K07201]
- FOXO3 (102455970): forkhead box protein O3 [K09408]
- CDKN1A (102450716): cyclin-dependent kinase inhibitor 1 [K06625]
- 102453637: cyclin-dependent kinase inhibitor 1-like isoform X1 [K06625]
- CDK2 (102459974): cyclin-dependent kinase 2 isoform X1 [K02206; EC 2.7.11.22]
- CCNE1 (102460990): G1/S-specific cyclin-E1 [K06626]
- CCNE2 (102445271): G1/S-specific cyclin-E2 isoform X2 [K06626]
- 102446305: LOW QUALITY PROTEIN: class I histocompatibility antigen, F10 alpha chain-like [K06751]
- 102452322: class I histocompatibility antigen, F10 alpha chain-like [K06751]
- 102446295: class I histocompatibility antigen, F10 alpha chain [K06751]
- 102447251: LOW QUALITY PROTEIN: GTPase KRas-like [K07827]
- KRAS (102450646): GTPase KRas isoform X4 [K07827]
- NRAS (102447991): GTPase NRas [K07828]
- RRAS2 (102448013): ras-related protein R-Ras2 [K07830]
- MRAS (102449741): ras-related protein M-Ras [K07831]
- HRAS (102457627): GTPase HRas isoform X1 [K02833]
- AKT1 (102453850): RAC-alpha serine/threonine-protein kinase [K04456; EC 2.7.11.1]
- AKT3 (102448379): RAC-gamma serine/threonine-protein kinase isoform X1 [K04456; EC 2.7.11.1]
- TSC1 (102453047): hamartin isoform X2 [K07206]
- TSC2 (102448020): LOW QUALITY PROTEIN: tuberin [K07207]
- RHEB (102461522): GTP-binding protein Rheb isoform X1 [K07208]
- MTOR (102451030): serine/threonine-protein kinase mTOR isoform X1 [K07203; EC 2.7.11.1]
- PTEN (102443573): phosphatidylinositol 3,4,5-trisphosphate 3-phosphatase and dual-specificity protein phosphatase PTEN [K01110; EC 3.1.3.16, 3.1.3.48, 3.1.3.67]
- SIRT1 (102446525): NAD-dependent protein deacetylase sirtuin-1 [K11411; EC 2.3.1.286]
- CCNA1 (102450157): cyclin-A1 isoform X3 [K06627]
- CCNA2 (102444384): cyclin-A2 [K06627]
- MYBL2 (102462523): myb-related protein B isoform X5 [K21769]
- LIN9 (102459629): protein lin-9 homolog isoform X1 [K21773]
- LIN37 (102448069): protein lin-37 homolog [K21774]
- LIN52 (102447245): protein lin-52 homolog [K21775]
- LIN54 (102445758): protein lin-54 homolog isoform X1 [K21776]
- RBBP4 (102443802): histone-binding protein RBBP4 isoform X1 [K10752]
- FOXM1 (102457620): forkhead box protein M1 [K09406]
- MYC (102449445): myc proto-oncogene protein isoform X1 [K04377]
- MDM2 (102447336): E3 ubiquitin-protein ligase Mdm2 [K06643; EC 2.3.2.27]
- TP53 (102448135): cellular tumor antigen p53 isoform X1 [K04451]
- RASSF5 (102445044): ras association domain-containing protein 5 isoform X1 [K08015]
- FBXW11 (102460007): F-box/WD repeat-containing protein 11 isoform X3 [K03362]
- BTRC (102449762): F-box/WD repeat-containing protein 1A isoform X1 [K03362]
- HIPK1 (102446035): homeodomain-interacting protein kinase 1 isoform X1 [K08826; EC 2.7.11.1]
- HIPK3 (102461921): homeodomain-interacting protein kinase 3 [K08826; EC 2.7.11.1]
- HIPK2 (102461700): homeodomain-interacting protein kinase 2 isoform X1 [K08826; EC 2.7.11.1]
- HIPK4 (102459862): homeodomain-interacting protein kinase 4 [K08826; EC 2.7.11.1]
- PPP1CB (102463789): serine/threonine-protein phosphatase PP1-beta catalytic subunit isoform X1 [K06269; EC 3.1.3.16]
- PPP1CA (102463695): serine/threonine-protein phosphatase PP1-alpha catalytic subunit [K06269; EC 3.1.3.16]
- PPP1CC (102450584): serine/threonine-protein phosphatase PP1-gamma catalytic subunit [K06269; EC 3.1.3.16]
- 102449920: serine/threonine-protein phosphatase PP1-gamma catalytic subunit B [K06269; EC 3.1.3.16]
- RAF1 (102458748): RAF proto-oncogene serine/threonine-protein kinase isoform X1 [K04366; EC 2.7.11.1]
- MAP2K1 (102443595): dual specificity mitogen-activated protein kinase kinase 1 isoform X1 [K04368; EC 2.7.12.2]
- MAP2K2 (102457075): dual specificity mitogen-activated protein kinase kinase 2 [K04369; EC 2.7.12.2]
- MAPK1 (102453948): mitogen-activated protein kinase 1 [K04371; EC 2.7.11.24]
- ETS1 (102446243): protein C-ets-1 isoform X1 [K02678]
- MAP2K3 (102454019): dual specificity mitogen-activated protein kinase kinase 3 isoform X1 [K04432; EC 2.7.12.2]
- MAP2K6 (102461243): dual specificity mitogen-activated protein kinase kinase 6 isoform X1 [K04433; EC 2.7.12.2]
- MAPK13 (102455939): mitogen-activated protein kinase 13 isoform X1 [K04441; EC 2.7.11.24]
- MAPK11 (102462429): mitogen-activated protein kinase 11 [K04441; EC 2.7.11.24]
- MAPK12 (102462672): mitogen-activated protein kinase 12 isoform X1 [K04441; EC 2.7.11.24]
- MAPK14 (102448785): mitogen-activated protein kinase 14 isoform X1 [K04441; EC 2.7.11.24]
- GADD45A (102457123): growth arrest and DNA damage-inducible protein GADD45 alpha [K04402]
- GADD45G (102447859): growth arrest and DNA damage-inducible protein GADD45 gamma [K04402]
- GADD45B (102460773): growth arrest and DNA damage-inducible protein GADD45 beta [K04402]
- CDK1 (102448219): cyclin-dependent kinase 1 [K02087; EC 2.7.11.22, 2.7.11.23]
- CCNB1 (102448879): G2/mitotic-specific cyclin-B1 [K05868]
- CCNB2 (102454875): G2/mitotic-specific cyclin-B2 [K21770]
- MRE11 (102451303): double-strand break repair protein MRE11 isoform X1 [K10865]
- RAD50 (102447517): DNA repair protein RAD50 [K10866; EC 3.6.-.-]
- NBN (102451272): nibrin isoform X2 [K10867]
- ATM (102462597): serine-protein kinase ATM [K04728; EC 2.7.11.1]
- CHEK2 (102461937): serine/threonine-protein kinase Chk2 isoform X1 [K06641; EC 2.7.11.1]
- RAD9A (102463200): cell cycle checkpoint control protein RAD9A [K10994; EC 3.1.11.2]
- RAD9B (102450111): cell cycle checkpoint control protein RAD9B [K10995]
- RAD1 (102449276): cell cycle checkpoint protein RAD1 [K02830; EC 3.1.11.2]
- HUS1 (102445937): checkpoint protein HUS1 isoform X1 [K10903]
- ATR (102459396): serine/threonine-protein kinase ATR [K06640; EC 2.7.11.1]
- CHEK1 (102451245): serine/threonine-protein kinase Chk1 [K02216; EC 2.7.11.1]
- CDC25A (102458852): M-phase inducer phosphatase 1 [K06645; EC 3.1.3.48]
- SQSTM1 (102457855): sequestosome-1 [K14381]
- GATA4 (102452046): transcription factor GATA-4 [K09183]
- TRAF3IP2 (102463637): adapter protein CIKS isoform X1 [K21124]
- NFKB1 (102457132): nuclear factor NF-kappa-B p105 subunit [K02580]
- RELA (102457804): transcription factor p65 isoform X1 [K04735]
- IL6 (102450313): interleukin-6 [K05405]
- 102453911: interleukin-8-like [K10030]
- 102454632: interleukin-8-like [K10030]
- 102454894: interleukin-8-like [K10030]
- 102454150: interleukin-8 isoform X1 [K10030]
- IGFBP3 (102445995): insulin-like growth factor-binding protein 3 [K10138]
- SERPINE1 (102443480): plasminogen activator inhibitor 1 [K03982]
- EIF4EBP1 (102459901): eukaryotic translation initiation factor 4E-binding protein 1 [K07205]
- MAPKAPK2 (102445709): MAP kinase-activated protein kinase 2 [K04443; EC 2.7.11.1]
- ZFP36L1 (102452922): mRNA decay activator protein ZFP36L1 isoform X2 [K18753]
- ZFP36 (102460767): mRNA decay activator protein ZFP36 [K18753]
- CACNA1D (102447276): voltage-dependent L-type calcium channel subunit alpha-1D [K04851]
- TRPV4 (102444313): transient receptor potential cation channel subfamily V member 4 [K04973]
- TRPM7 (102461295): transient receptor potential cation channel subfamily M member 7 [K04982; EC 2.7.11.1]
- CAPN1 (102458417): calpain-1 catalytic subunit [K01367; EC 3.4.22.52]
- CAPN11 (102448184): calpain-11 [K01367; EC 3.4.22.52]
- CAPN2 (102458713): LOW QUALITY PROTEIN: calpain-2 catalytic subunit [K03853; EC 3.4.22.53]
- CALML3 (102459065): calmodulin-like protein 3 [K02183]
- CALML6 (102462006): calmodulin-like protein 6 isoform X1 [K02183]
- CALM1 (102462265): calmodulin-1 [K02183]
- CALM3 (102454393): calmodulin-3 [K02183]
- 102452499: calmodulin isoform X2 [K02183]
- 102458420: neo-calmodulin-like [K02183]
- CALM2 (102456219): calmodulin-2 isoform X1 [K02183]
- CALM2 (102456795): calmodulin-2 isoform X1 [K02183]
- CALML4 (102452008): calmodulin-like protein 4 isoform X1 [K02183]
- PPP3CC (102445775): serine/threonine-protein phosphatase 2B catalytic subunit gamma isoform isoform X4 [K04348; EC 3.1.3.16]
- PPP3CB (102453558): serine/threonine-protein phosphatase 2B catalytic subunit beta isoform isoform X1 [K04348; EC 3.1.3.16]
- PPP3CA (102457798): protein phosphatase 3 catalytic subunit alpha isoform X1 [K04348; EC 3.1.3.16]
- PPP3R1 (102448775): calcineurin subunit B type 1 isoform X1 [K06268]
- NFATC1 (102452242): nuclear factor of activated T-cells, cytoplasmic 1 isoform X1 [K04446]
- NFATC2 (102463175): nuclear factor of activated T-cells, cytoplasmic 2 isoform X1 [K17332]
- NFATC3 (102447163): LOW QUALITY PROTEIN: nuclear factor of activated T-cells, cytoplasmic 3 [K17333]
- ITPR1 (102462538): LOW QUALITY PROTEIN: inositol 1,4,5-trisphosphate-gated calcium channel ITPR1 [K04958]
- ITPR2 (102453428): inositol 1,4,5-trisphosphate-gated calcium channel ITPR2 isoform X1 [K04959]
- ITPR3 (102449833): inositol 1,4,5-trisphosphate-gated calcium channel ITPR3 [K04960]
- SLC25A5 (102446093): ADP/ATP translocase 2 [K05863]
- SLC25A4 (102461807): ADP/ATP translocase 1 [K05863]
- SLC25A31 (102444939): ADP/ATP translocase 4 [K05863]
- SLC25A6 (102458327): ADP/ATP translocase 3 [K05863]
- PPID (102456377): peptidyl-prolyl cis-trans isomerase D [K05864; EC 5.2.1.8]
- VDAC1 (102447058): voltage-dependent anion-selective channel protein 1 [K05862]
- VDAC2 (102450498): voltage-dependent anion-selective channel protein 2 [K15040]
- VDAC3 (102450215): voltage-dependent anion-selective channel protein 3 isoform X2 [K15041]
- MCU (102451453): LOW QUALITY PROTEIN: calcium uniporter protein, mitochondrial [K20858]

## Compounds on the reference map, across all species
Hydrogen peroxide; Calcium cation; Phosphatidylinositol-3,4,5-trisphosphate; Sirolimus; Hydroxyl radical

## Related pathways
- Calcium signaling pathway; FoxO signaling pathway; Cell cycle; p53 signaling pathway; mTOR signaling pathway
